Organism: Oecophyllibacter saccharovorans Ha5, genome GCF_006542375.1 (Alphaproteobacteria); 11 of 11 orthologous groups of one pathway present.

- MurA, UDP-N-acetylglucosamine enolpyruvyl transferase (COG0766; EC 2.5.1.7): E3E11_RS02555 (WP_141451047.1, 420 aa)
- MurB, UDP-N-acetylmuramate dehydrogenase (COG0812; 1.3.1.98): E3E11_RS00995 (WP_141450771.1, 313 aa)
- MurC, UDP-N-acetylmuramate-alanine ligase (COG0773; EC 6.3.2.8): E3E11_RS00990 (WP_141450770.1, 498 aa)
- MurD, UDP-N-acetylmuramoylalanine-D-glutamate ligase (COG0771; EC 6.3.2.9): E3E11_RS00975 (WP_141450767.1, 493 aa)
- MurE, UDP-N-acetylmuramyl tripeptide synthase (COG0769; EC 6.3.2.13): E3E11_RS00960 (WP_141450764.1, 525 aa)
- MurF, UDP-N-acetylmuramyl pentapeptide synthase (COG0770; EC 6.3.2.10): E3E11_RS00965 (WP_141450765.1, 483 aa)
- Rfe, UDP-N-acetylmuramyl pentapeptide phosphotransferase/UDP-N-acetylglucosamine-1-phosphate transferase (COG0472; EC 2.7.8.13): E3E11_RS00970 (WP_141450766.1, 362 aa)
- MurG, UDP-N-acetylglucosamine:LPS N-acetylglucosamine transferase (COG0707; EC 2.4.1.227): E3E11_RS00985 (WP_141450769.1, 380 aa)
- MurI, Glutamate racemase (COG0796; EC 5.1.1.3): E3E11_RS00290 (WP_141452005.1, 264 aa)
- DdlA, D-alanine-D-alanine ligase (COG1181; EC 6.3.2.4): E3E11_RS01000 (WP_168189175.1, 336 aa)
- Alr, Alanine racemase (COG0787; EC 5.1.1.1): E3E11_RS00050 (WP_141450622.1, 362 aa)

Pathway or system: Mureine biosynthesis.
